L-phenylalanine biosynthesis in Sporosarcina newyorkensis

Class: Amino-acid biosynthesis. Proteins placed by automatic annotation (unreviewed entries).

Sub-pathway: phenylpyruvate from prephenate
Step 1 of 1: prephenate dehydratase (EC 4.2.1.51). Genes: pheA (SAMN04244570_1002, A0A1T4XME6)
  prephenate + H(+) = 3-phenylpyruvate + CO2 + H2O [RHEA:21648]
